EMBL GEMs Streptomyces kebangsaanensis SUK12: Glucan Metabolism
Organism: Streptomyces kebangsaanensis SUK12
5 reactions and 4 genes.
The model file names no subsystems; reactions are grouped by the subsystem or pathway that their identifiers have in BiGG, VMH, KEGG or MetaCyc, so a group may be only a fragment of its pathway.

- 3 H2O + Beta-1,3/1,4-glucan (Barley, n=4, Glc beta1->3,4 Glc) -> 4 D-Glucose in the cytosol. Glucan hydrolysis by beta-1,4- and beta-1,3 glucosidase, encoded by WP_073946012.1 or WP_073948324.1 or WP_073952079.1.
- 5 H2O + Beta-1,3/1,4-glucan (Barley, n=6, Glc beta1->3,4 Glc) -> 6 D-Glucose in the cytosol. Glucan hydrolysis by beta-1,4- and beta-1,3 glucosidase, encoded by WP_073946012.1 or WP_073948324.1 or WP_073952079.1.
- 249 H2O + Beta-1,3/1,4-glucan (Barley, n=1500, Glc beta1->3,4 Glc) -> 250 Beta-1,3/1,4-glucan (Barley, n=6, Glc beta1->3,4 Glc) in the extracellular space. Glucan hydrolysis by beta-1,4- and beta-1,3 glucosidase, encoded by WP_073951743.1.
- 309 H2O + Beta-1,3/1,4-glucan (Barley, n=1500, Glc beta1->3,4 Glc) -> 180 Beta-1,3/1,4-glucan (Barley, n=4, Glc beta1->3,4 Glc) + 130 Beta-1,3/1,4-glucan (Barley, n=6, Glc beta1->3,4 Glc) in the extracellular space. Glucan hydrolysis by beta-1,4- and beta-1,3 glucosidase, encoded by WP_073951743.1.
- 374 H2O + Beta-1,3/1,4-glucan (Barley, n=1500, Glc beta1->3,4 Glc) -> 375 Beta-1,3/1,4-glucan (Barley, n=4, Glc beta1->3,4 Glc) in the extracellular space. Glucan hydrolysis by beta-1,4- and beta-1,3 glucosidase, encoded by WP_073951743.1.